Disease: syndromic X-linked intellectual disability 34
Species: Mus musculus
Database: Rat Genome Database disease ontology annotations
Description: A syndromic X-linked intellectual disability characterized by delayed psychomotor development, intellectual disability, impaired speech, dysmorphic facial features, and mild structural brain abnormalities, including thickening of the corpus callosum that has material basis in mutation in the NONO gene on chromosome Xq13.
Identifier: DOID:0060817
Synonyms: macrocephaly-intellectual disability-left ventricular non compaction syndrome; MENTAL RETARDATION, X-LINKED, SYNDROMIC, MIRCSOF-LANGOUET TYPE; MRXS34; MRXSML; syndromic X-linked intellectual developmental disorder 34; syndromic X-linked mental retardation 34
Parent terms: is a syndromic X-linked intellectual disability
Evidence codes: ISO sequence orthology

Genes annotated directly (1):
- Nono (non-POU-domain-containing, octamer binding protein): ISO from OMIM; ISO from ClinVar PMID:25741868
